MapMan bin: Coenzyme metabolism > tetrapyrrol biosynthesis > 5-aminolevulinic acid formation > glutamyl-tRNA reductase regulation > regulatory factor (GluTRBP)
Species: Cardamine hirsuta
Database: MapMan bin assignment (PLAZA 5.0)
Identifier: 7.12.1.3.2
Parent bin: Coenzyme metabolism > tetrapyrrol biosynthesis > 5-aminolevulinic acid formation > glutamyl-tRNA reductase regulation

Genes assigned to this bin (1):
- CARHR097080
